Sulfur metabolism in Actinomyces massiliensis F0489
Subsystem of AGORA2 Actinomyces massiliensis F0489, a genome-scale metabolic model of Actinomyces massiliensis F0489, version 2.01. It holds 4 reactions and 7 genes.

reaction | equation | compartment | EC | gene rule | PMID
FXXRDO: Sulfite reductase (ferredoxin) | 3 Oxidized ferredoxin + 3 H2O + Hydrogen sulfide ⇌ 3 Reduced ferredoxin + 2 H+ + Sulfite | cytosol | 1.8.7.1 | HMPREF1318_RS14660 | -
SADT2: Sulfate adenyltransferase | ATP + GTP + H2O + sulfate → 5-adenylyl sulfate(2-) + GDP + phosphate + Diphosphate | cytosol | 2.7.7.4 | HMPREF1318_RS13060 and HMPREF1318_RS13055 | -
PAAMOR: AMP,sulfite:thioredoxin-disulfide oxidoreductase(adenosine-5-phosphosulfate-forming) | H2O + Phosphoadenosine phosphosulfate + Reduced thioredoxin → AMP + 2 H+ + phosphate + Sulfite + Oxidized thioredoxin | cytosol | 1.8.4.10 | HMPREF1318_RS13050 and HMPREF1318_RS13050 | -
TRDRr: Thioredoxin reductase (EC 1.8.1.9) | H+ + NADPH + Oxidized thioredoxin ⇌ NADP+ + Reduced thioredoxin | cytosol | 1.8.1.9 | HMPREF1318_RS13880 or HMPREF1318_RS04600 or HMPREF1318_RS04185 | -